Glycolysis / Gluconeogenesis - Peterkaempfera podocarpi
KEGG pathway ppod00010
Organism: Peterkaempfera podocarpi (Prokaryotes > Bacteria > Actinomycetota > Peterkaempfera)
Derived from the reference map by orthology, which does not show that the pathway is active here.
Only part of this genome's gene assignments is listed here.
Class: Metabolism > Carbohydrate metabolism

Pyruvate oxidation, pyruvate => acetyl-CoA (module M00307, complete in this genome)
1. Pyruvate + Thiamin diphosphate => 2-(alpha-Hydroxyethyl)thiamine diphosphate. Pyruvate + Thiamin diphosphate <=> 2-(alpha-Hydroxyethyl)thiamine diphosphate + CO2 (R00014, EC 1.2.4.1). Catalysed by pyruvate dehydrogenase E1 component: aceE (AB0761_09860), aceE (AB0761_26150).
2. 2-(alpha-Hydroxyethyl)thiamine diphosphate + Enzyme N6-(lipoyl)lysine <=> [Dihydrolipoyllysine-residue acetyltransferase] S-acetyldihydrolipoyllysine + Thiamin diphosphate (R03270, EC 1.2.4.1). Catalysed by pyruvate dehydrogenase E1 component: aceE.
3. [Dihydrolipoyllysine-residue acetyltransferase] S-acetyldihydrolipoyllysine <=> Acetyl-CoA + Enzyme N6-(dihydrolipoyl)lysine. Acetyl-CoA + Enzyme N6-(dihydrolipoyl)lysine <=> CoA + [Dihydrolipoyllysine-residue acetyltransferase] S-acetyldihydrolipoyllysine (R02569, EC 2.3.1.12). Catalysed by pyruvate dehydrogenase E2 component (dihydrolipoyllysine-residue acetyltransferase): sucB (AB0761_28385).
* Alternative to steps 1-3: Pyruvate => Acetyl-CoA. Pyruvate + CoA + NAD+ <=> Acetyl-CoA + CO2 + NADH + H+ (R00209, EC 1.2.1.104). Catalysed by pyruvate dehydrogenase E1 component: aceE; dihydrolipoyl dehydrogenase: lpdA (AB0761_16585), lpdA (AB0761_28390); pyruvate dehydrogenase E2 component (dihydrolipoyllysine-residue acetyltransferase): sucB.
4. Enzyme N6-(dihydrolipoyl)lysine <=> Enzyme N6-(lipoyl)lysine. Enzyme N6-(dihydrolipoyl)lysine + NAD+ <=> Enzyme N6-(lipoyl)lysine + NADH + H+ (R07618, EC 1.8.1.4). Catalysed by dihydrolipoyl dehydrogenase: lpdA.

Glycolysis (Embden-Meyerhof pathway), glucose => pyruvate (module M00001, partly present)
1. alpha-D-Glucose => alpha-D-Glucose 6-phosphate. Polyphosphate + alpha-D-Glucose <=> Polyphosphate + alpha-D-Glucose 6-phosphate (R02189, EC 2.7.1.63). Catalysed by polyphosphate glucokinase: ppgK (AB0761_15595).
2. alpha-D-Glucose 6-phosphate <=> D-Fructose 6-phosphate (R13199, EC 5.3.1.9). Catalysed by glucose-6-phosphate isomerase: pgi (AB0761_11720).
3. D-Fructose 6-phosphate => D-Fructose 1,6-bisphosphate. Reaction R00756 or R05805.
4. D-Fructose 1,6-bisphosphate <=> Glycerone phosphate + D-Glyceraldehyde 3-phosphate. Reaction R01068.
5. Glycerone phosphate <=> D-Glyceraldehyde 3-phosphate. D-Glyceraldehyde 3-phosphate <=> Glycerone phosphate (R01015, EC 5.3.1.1). Catalysed by triosephosphate isomerase (TIM): tpiA (AB0761_11765).
6. D-Glyceraldehyde 3-phosphate <=> 3-Phospho-D-glyceroyl phosphate. D-Glyceraldehyde 3-phosphate + Orthophosphate + NAD+ <=> 3-Phospho-D-glyceroyl phosphate + NADH + H+ (R01061, EC 1.2.1.12). Catalysed by glyceraldehyde 3-phosphate dehydrogenase (phosphorylating): gap (AB0761_00990), gap (AB0761_11775).
7. 3-Phospho-D-glyceroyl phosphate <=> 3-Phospho-D-glycerate. ATP + 3-Phospho-D-glycerate <=> ADP + 3-Phospho-D-glyceroyl phosphate (R01512, EC 2.7.2.3). Catalysed by phosphoglycerate kinase: pgk (AB0761_11770).
8. 3-Phospho-D-glycerate <=> 2-Phospho-D-glycerate. Reaction R01518.
9. 2-Phospho-D-glycerate <=> Phosphoenolpyruvate. Reaction R00658.
10. Phosphoenolpyruvate => Pyruvate. ATP + Pyruvate <=> ADP + Phosphoenolpyruvate (R00200, EC 2.7.1.40). Catalysed by pyruvate kinase: pyk (AB0761_14090), pyk (AB0761_29320).

Further reactions
* D-Fructose 1,6-bisphosphate => D-Fructose 6-phosphate. D-Fructose 1,6-bisphosphate + H2O <=> D-Fructose 6-phosphate + Orthophosphate (R00762, EC 3.1.3.11). Catalysed by fructose-1,6-bisphosphatase II: glpX (AB0761_15625).
* beta-D-Glucose => beta-D-Glucose 6-phosphate. Polyphosphate + beta-D-Glucose <=> Polyphosphate + beta-D-Glucose 6-phosphate (R02187, EC 2.7.1.63). Catalysed by polyphosphate glucokinase: ppgK.
* alpha-D-Glucose 6-phosphate <=> beta-D-Glucose 6-phosphate (R02739, EC 5.3.1.9). Catalysed by glucose-6-phosphate isomerase: pgi.
* alpha-D-Glucose 6-phosphate <=> beta-D-Fructose 6-phosphate (R02740, EC 5.3.1.9). Catalysed by glucose-6-phosphate isomerase: pgi.
* Pyruvate <=> Phosphoenolpyruvate. ATP + Pyruvate + Orthophosphate <=> AMP + Phosphoenolpyruvate + Diphosphate (R00206, EC 2.7.9.1). Catalysed by pyruvate, orthophosphate dikinase: ppdK (AB0761_25810).
* Acetaldehyde <=> Acetate. Acetaldehyde + NAD+ + H2O <=> Acetate + NADH + H+ (R00710, EC 1.2.1.3). Catalysed by aldehyde dehydrogenase (NAD+): AB0761_37560.
* Acetaldehyde <=> Acetate. Acetaldehyde + NADP+ + H2O <=> Acetate + NADPH + H+ (R00711, EC 1.2.1.-). Catalysed by aldehyde dehydrogenase: AB0761_08765.
* Ethanol <=> Acetaldehyde. Ethanol + NAD+ <=> Acetaldehyde + NADH + H+ (R00754, EC 1.1.1.1). Catalysed by alcohol dehydrogenase, propanol-preferring: AB0761_03705.
* D-Glucose 1-phosphate <=> alpha-D-Glucose 6-phosphate (R00959, EC 5.4.2.2). Catalysed by phosphoglucomutase: pgm (AB0761_08910).
* Salicin 6-phosphate => beta-D-Glucose 6-phosphate. Salicin 6-phosphate + H2O <=> Salicyl alcohol + beta-D-Glucose 6-phosphate (R05134, EC 3.2.1.86). Catalysed by 6-phospho-beta-glucosidase: AB0761_25135.
* Arbutin 6-phosphate => beta-D-Glucose 6-phosphate. Arbutin 6-phosphate + H2O <=> Hydroquinone + beta-D-Glucose 6-phosphate (R05133, EC 3.2.1.86). Catalysed by 6-phospho-beta-glucosidase: AB0761_25135.

Modules complete in this genome
* Pyruvate oxidation, pyruvate => acetyl-CoA (M00307)
